2-O-alpha-Mannosyl-D-glycerate Degradation (PW513790)

Organism: Veillonella atypica ACS-049-V-Sch6
Category: Metabolic
Propagated by homology from PW002096

Summary
2-O-α-Mannosyl-D-glycerate (MG; also named as Alpha-Mannosylglycerate) is an organic compound that will affect the osmosis in hyperthermophilic archaea and bacteria. In E.coli, 2-O-α-mannosyl-D-glycerate PTS permease (mngA) import MG into cell, and then phosphorylate MG to 2-O-(6-phospho-α-mannosyl)-D-glycerate by phosphocarrier protein HPr. 2-O-(6-phospho-α-mannosyl)-D-glycerate is converted to glyceric acid as well as mannose 6-phosphate by alpha-mannosidase mngB. Finally, glyceric acid is catalyzed to 2-Phospho-D-glyceric acid with ATP as energy source by Glycerate kinase 2. E.coli can't use MG as osmotic stress protection, but it can use MG as a carbon source.

Proteins
Phosphocarrier protein HPr

Genes in the diagram
mreC, HMPREF9321_1432, HMPREF9321_1147, HMPREF9321_1122

Compounds and other labels in the diagram
2(α-D-Mannosyl)-D-glycerate; 2-O-(6-Phospho-α-mannosyl)-D-glycerate; 2-Phospho-D-glyceric acid; Adenosine diphosphate; Adenosine triphosphate; Gluconeogenesis; Glyceric acid; Hydrogen Ion; L-Malic acid; Mannose 6-phosphate; Protein; Water